CDP-diacylglycerol biosynthesis in Terriglobus roseus DSM 18391

Class: Phospholipid metabolism. Proteins placed by automatic annotation (unreviewed entries).

Sub-pathway: CDP-diacylglycerol from sn-glycerol 3-phosphate
Step 3 of 3: phosphatidate cytidylyltransferase (EC 2.7.7.41). Genes: Terro_0928 (I3ZDD2)
  a 1,2-diacyl-sn-glycero-3-phosphate + CTP + H(+) = a CDP-1,2-diacyl-sn-glycerol + diphosphate [RHEA:16229]
